Proline degradation

Organism: Phyllostachys edulis
Source: Plant Reactome R-PED-1119337; GO: L-proline catabolic process (GO:0006562)

Inferred computationally, by protein orthology, from the curated rice pathway; names of forms and residue numbers follow that pathway's proteins.

Part of: Amino acid catabolism

Steps in order:

Step 1: Proline dehydrogenase
FAD + L-Pro → FADH2 + 1PYR-5COOH
Compartment: mitochondrial matrix
Catalysed by: Homologues of Proline dehydrogenase, proline dehydrogenase activity (EC 1.5.5.2)
Where:
  L-Pro = L-proline zwitterion
  1PYR-5COOH = (S)-1-pyrroline-5-carboxylate
  Homologues of Proline dehydrogenase = any of PH01000397G0170, PH01000170G1350
Leads to: step 2

Step 2: 1-pyrroline-5-carboxylate dehydrogenase
H2O + 1PYR-5COOH [mitochondrial matrix] + NAD+ [mitochondrial matrix] → NADH [mitochondrial matrix] + L-Glu [mitochondrial matrix]
Catalysed by: Aldehyde dehydrogenase [mitochondrial matrix], L-glutamate gamma-semialdehyde dehydrogenase (NAD+) activity (EC 1.2.1.88)
Where:
  L-Glu = L-glutamate(1-)
  Aldehyde dehydrogenase = any of Homologues of Aldehyde dehydrogenase, Homologues of Succinate-semialdehyde dehydrogenase
  Homologues of Aldehyde dehydrogenase = any of PH01000052G0950, PH01000533G0580, PH01008064G0030
  Homologues of Succinate-semialdehyde dehydrogenase = any of PH01000123G0110, PH01000095G1440

Genes (7): PH01000052G0950, PH01000095G1440, PH01000123G0110, PH01000170G1350, PH01000397G0170, PH01000533G0580, PH01008064G0030